Ribosome 50S subunit in Nostoc azollae 0708

Genome GCF_000196515.1 (Cyanobacteriota); 32 of 33 orthologous groups present.

- RplA, Ribosomal protein L1 (COG0081): AAZO_RS05060 (WP_013190419.1, 238 aa)
- RplB, Ribosomal protein L2 (COG0090): AAZO_RS12180 (WP_013191472.1, 287 aa)
- RplC, Ribosomal protein L3 (COG0087): AAZO_RS12165 (WP_013191469.1, 211 aa)
- RplD, Ribosomal protein L4 (COG0088): AAZO_RS12170 (WP_013191470.1, 210 aa)
- RplE, Ribosomal protein L5 (COG0094): AAZO_RS12225 (WP_013191481.1, 182 aa)
- RplF, Ribosomal protein L6P/L9E (COG0097): AAZO_RS12235 (WP_013191483.1, 182 aa)
- RplI, Ribosomal protein L9 (COG0359): AAZO_RS13830 (WP_013191740.1, 152 aa)
- RplJ, Ribosomal protein L10 (COG0244): AAZO_RS05055 (WP_013190418.1, 183 aa)
- RplK, Ribosomal protein L11 (COG0080): AAZO_RS05065 (WP_013190420.1, 141 aa)
- RplL, Ribosomal protein L7/L12 (COG0222): AAZO_RS05050 (WP_013190417.1, 129 aa)
- RplM, Ribosomal protein L13 (COG0102): AAZO_RS12295 (WP_013191495.1, 151 aa)
- RplN, Ribosomal protein L14 (COG0093): AAZO_RS12215 (WP_013191479.1, 122 aa)
- RplO, Ribosomal protein L15 (COG0200): AAZO_RS12250 (WP_013191486.1, 147 aa)
- RplP, Ribosomal protein L16/L10AE (COG0197): AAZO_RS12200 (WP_013191476.1, 141 aa)
- RplQ, Ribosomal protein L17 (COG0203): AAZO_RS12285 (WP_013191493.1, 116 aa)
- RplR, Ribosomal protein L18 (COG0256): AAZO_RS12240 (WP_013191484.1, 120 aa)
- RplS, Ribosomal protein L19 (COG0335): AAZO_RS05085 (WP_013190423.1, 120 aa)
- RplT, Ribosomal protein L20 (COG0292): AAZO_RS20480 (WP_013192676.1, 118 aa)
- RplU, Ribosomal protein L21 (COG0261): AAZO_RS02010 (WP_013189993.1, 135 aa)
- RplV, Ribosomal protein L22 (COG0091): AAZO_RS12190 (WP_013191474.1, 119 aa)
- RplW, Ribosomal protein L23 (COG0089): AAZO_RS12175 (WP_013191471.1, 104 aa)
- RplX, Ribosomal protein L24 (COG0198): AAZO_RS12220 (WP_013191480.1, 115 aa)
- RplY, Ribosomal protein L25 (general stress protein Ctc) (COG1825): AAZO_RS16770 (WP_013192145.1, 98 aa)
- RpmA, Ribosomal protein L27 (COG0211): AAZO_RS02015 (WP_013189994.1, 92 aa)
- RpmB, Ribosomal protein L28 (COG0227): AAZO_RS07675 (WP_013190801.1, 78 aa)
- RpmC, Ribosomal protein L29 (COG0255): AAZO_RS12205 (WP_013191477.1, 75 aa)
- RpmE, Ribosomal protein L31 (COG0254): AAZO_RS12305 (WP_013191497.1, 77 aa)
- RpmF, Ribosomal protein L32 (COG0333): AAZO_RS11220 (WP_013191327.1, 55 aa)
- RpmG, Ribosomal protein L33 (COG0267): AAZO_RS32410 (WP_013193232.1, 64 aa)
- RpmH, Ribosomal protein L34 (COG0230): AAZO_RS28515 (WP_013190170.1, 44 aa)
- RpmI, Ribosomal protein L35 (COG0291): AAZO_RS20485 (WP_013192677.1, 65 aa)
- RpmJ, Ribosomal protein L36 (COG0257): AAZO_RS30210 (WP_013191489.1, 37 aa)
Not found in this genome: RpmD (COG1841)
